Prephenate biosynthesis in Paraburkholderia caballeronis

Class: Metabolic intermediate biosynthesis. Proteins placed by automatic annotation (unreviewed entries).

Sub-pathway: prephenate from chorismate
Step 1 of 1: chorismate mutase (EC 5.4.99.5). Genes: SAMN05192542_11512 (A0A1H7TEZ0)
  chorismate = prephenate [RHEA:13897]
Step 1 of 1: chorismate mutase (EC 5.4.99.5); prephenate dehydratase (EC 4.2.1.51). Genes: SAMN05192542_12053 (A0A1H7UR11)
  chorismate = prephenate [RHEA:13897]
  prephenate + H(+) = 3-phenylpyruvate + CO2 + H2O [RHEA:21648]
